Organism: Paenibacillus montanisoli. Proteins placed by automatic annotation (unreviewed entries).

Sub-pathway: L-homocysteine from S-adenosyl-L-homocysteine
Step 1 of 1: adenosylhomocysteinase (EC 3.13.2.1). Genes: ahcY (DL346_15035, A0A328U2R2)
  S-adenosyl-L-homocysteine + H2O = L-homocysteine + adenosine [RHEA:21708]

Pathway: L-homocysteine biosynthesis (amino-acid biosynthesis) in Paenibacillus montanisoli.
